Organism: Idiomarina aquatica. Proteins placed by automatic annotation (unreviewed entries).

Member: tRNA (guanine(46)-N(7))-methyltransferase (EC 2.1.1.33). Genes: trmB (DEU29_10796, A0A4R6P7D8)
  guanosine(46) in tRNA + S-adenosyl-L-methionine = N(7)-methylguanosine(46) in tRNA + S-adenosyl-L-homocysteine [RHEA:42708]

Pathway: N(7)-methylguanine-tRNA biosynthesis (trna modification) in Idiomarina aquatica.
